Alternate Carbon Metabolism in Thiobacillus thioparus DSM 505
Subsystem of EMBL GEMs Thiobacillus thioparus DSM 505, a genome-scale metabolic model of Thiobacillus thioparus DSM 505. It holds 44 reactions and 34 genes.
The model file names no subsystems; reactions are grouped by the subsystem or pathway that their identifiers have in BiGG, VMH, KEGG or MetaCyc, so a group may be only a fragment of its pathway.

1. S-Propane-1,2-diol facilitated transport
   (S)-Propane-1,2-diol [extracellular space] <=> (S)-Propane-1,2-diol [cytosol]

2. Lacaldehyde reductase (S-propane-1,2-diol forming), EC 1.1.1.77
   H+ + L-Lactaldehyde + Nicotinamide adenine dinucleotide - reduced <=> (S)-Propane-1,2-diol + Nicotinamide adenine dinucleotide  (cytosol)
   Genes: WP_018506401.1

3. Arabinose-5-phosphate isomerase, EC 5.3.1.13
   D-Ribulose 5-phosphate <=> D-Arabinose 5-phosphate  (cytosol)
   Genes: WP_018508537.1

4. N-acetylmuramate 6-phosphate hydrolase, EC 4.2.1.126
   N-acetylmuramate 6-phosphate + H2O => N-Acetyl-D-glucosamine 6-phosphate + D-Lactate  (cytosol)

5. Alcohol dehydrogenase (glycerol), EC 1.1.1.72
   D-Glyceraldehyde + H+ + Nicotinamide adenine dinucleotide - reduced <=> Glycerol + Nicotinamide adenine dinucleotide  (cytosol)
   Genes: WP_026240682.1

6. Glycerol kinase, EC 2.7.1.30
   ATP + Glycerol => ADP + Glycerol 3-phosphate + H+  (cytosol)
   Genes: WP_018506836.1

7. Glycerol-3-phosphate dehydrogenase (NADP), EC 1.1.1.94
   Glycerol 3-phosphate + Nicotinamide adenine dinucleotide phosphate <=> Dihydroxyacetone phosphate + H+ + Nicotinamide adenine dinucleotide phosphate - reduced  (cytosol)
   Genes: WP_018507112.1

8. Allantoate amidohydrolase, EC 3.5.3.9
   Allantoate + 2 H+ + 2 H2O => CO2 + 2 Ammonium + (-)-Ureidoglycolate  (cytosol)

9. L-fucose isomerase, EC 5.3.1.3
   D Arabinose <=> D-Ribulose  (cytosol)
   Genes: WP_018508336.1

10. 3,5-cyclic-nucleotide phosphodiesterase
   H2O + Cyclic diguanosine monophosphate => H+ + 5-Phosphoguanylyl(3->5)guanosine  (cytosol)
   Genes: WP_018506640.1 or WP_018507764.1 or WP_018507961.1 or WP_018508099.1 or WP_018508789.1 or WP_018509181.1 or WP_018509215.1 or WP_018509335.1 or WP_051082049.1 or WP_081616717.1

11. Diacetylchitobiose-6-phosphate hydrolase
   Diacetylchitobiose-6-phosphate + H2O => N-Acetyl-D-glucosamine + N-Acetyl-D-glucosamine 6-phosphate  (cytosol)

12. D(-)-tartrate dehydratase, EC 4.2.1.81
   D-tartrate => H2O + Oxaloacetate  (cytosol)
   Genes: WP_018506984.1

13. Beta-fructofuranosidase, EC 3.2.1.26
   H2O + Sucrose 6-phosphate => D-Fructose + D-Glucose 6-phosphate  (cytosol)

14. Hexokinase (D-fructose:ATP), EC 2.7.1.4
   ATP + D-Fructose => ADP + D-Fructose 6-phosphate + H+  (cytosol)
   Genes: WP_018506889.1 or WP_018508491.1

15. Mannose-6-phosphate isomerase, EC 5.3.1.8
   D-Mannose 6-phosphate <=> D-Fructose 6-phosphate  (cytosol)

16. Phosphoglucomutase, EC 5.4.2.5
   D-Glucose 1-phosphate <=> D-Glucose 6-phosphate  (cytosol)
   Genes: WP_018508000.1

17. Ketoinositol reductase
   Myo-Inositol + Nicotinamide adenine dinucleotide phosphate <=> H+ + Nicotinamide adenine dinucleotide phosphate - reduced + 2-Inosose  (cytosol)

18. Lactaldehyde dehydrogenase, EC 1.2.1.22
   H2O + L-Lactaldehyde + Nicotinamide adenine dinucleotide => 2 H+ + L-Lactate + Nicotinamide adenine dinucleotide - reduced  (cytosol)
   Genes: WP_026240682.1

19. 2-methylcitrate dehydratase, EC 4.2.1.79
   2-Methylcitrate => Cis-2-Methylaconitate + H2O  (cytosol)

20. 2-methylisocitrate dehydratase, EC 4.2.1.99
   Cis-2-Methylaconitate + H2O <=> Methylisocitrate  (cytosol)
   Genes: WP_018507719.1

21. 3-oxoacid CoA-transferase (Succinyl-CoA: 3-methylbutanoate)
   Succinyl-CoA + 3-Methylbutanoic acid <=> Succinate + Isovaleryl-CoA  (cytosol)

22. 4-methyl-2-oxopentaoate dehydrogenase (ferredoxin)
   4-Methyl-2-oxopentanoate + Coenzyme A + Ferredoxin (oxidized form 4:2) <=> CO2 + H+ + Isovaleryl-CoA + Ferredoxin (reduced form 4:2)  (cytosol)

23. Pyruvate synthase
   2-Oxobutanoate + Coenzyme A + Ferredoxin (oxidized form 4:2) <=> CO2 + H+ + Propanoyl-CoA + Ferredoxin (reduced form 4:2)  (cytosol)

24. Phosphate acetyltransferase, EC 2.3.1.8
   Phosphate + Propanoyl-CoA => Coenzyme A + Propanoyl phosphate  (cytosol)

25. Propionate kinase, EC 2.7.2.15
   ADP + Propanoyl phosphate <=> ATP + Propionate (n-C3:0)  (cytosol)
   Genes: WP_018508006.1

26. Acetate-CoA ligase (ADP-forming), EC 6.2.1.13
   ATP + Coenzyme A + Propionate (n-C3:0) => ADP + Phosphate + Propanoyl-CoA  (cytosol)

27. Phosphoglycolate phosphatase, EC 3.1.3.18
   2-Phosphoglycolate + H2O => Glycolate + Phosphate  (cytosol)
   Genes: WP_018506909.1 or WP_018507540.1

28. Glycolate oxidase
   Glycolate + Ubiquinone-8 => Glyoxylate + Ubiquinol-8  (cytosol)
   Genes: (WP_018509249.1 and WP_018509250.1) or (WP_018509249.1 and WP_018509250.1 and WP_018509252.1)

29. Glycolate oxidase
   Glycolate + Menaquinone 8 => Glyoxylate + Menaquinol 8  (cytosol)
   Genes: (WP_018509249.1 and WP_018509250.1) or (WP_018509249.1 and WP_018509250.1 and WP_018509252.1)

30. Glycolate oxidase
   2-Demethylmenaquinone 8 + Glycolate => 2-Demethylmenaquinol 8 + Glyoxylate  (cytosol)
   Genes: (WP_018509249.1 and WP_018509250.1) or (WP_018509249.1 and WP_018509250.1 and WP_018509252.1)

31. Phosphomannomutase, EC 5.4.2.8
   D-Mannose 1-phosphate <=> D-Mannose 6-phosphate  (cytosol)
   Genes: WP_018506808.1

32. L(+)-tartrate dehydratase, EC 4.2.1.32
   L-tartrate => H2O + Oxaloacetate  (cytosol)

33. Tartronate semialdehyde reductase, EC 1.1.1.60
   2-Hydroxy-3-oxopropanoate + H+ + Nicotinamide adenine dinucleotide - reduced <=> (R)-Glycerate + Nicotinamide adenine dinucleotide  (cytosol)
   Genes: WP_018509219.1

34. UDPglucose 4-epimerase, EC 5.1.3.2
   UDPglucose <=> UDPgalactose  (cytosol)
   Genes: WP_018506502.1 or WP_026240516.1 or WP_081616686.1

35. UDPglucose--hexose-1-phosphate uridylyltransferase, EC 2.7.7.12
   Alpha-D-Galactose 1-phosphate + UDPglucose <=> D-Glucose 1-phosphate + UDPgalactose  (cytosol)
   Genes: WP_018508600.1

36. Maltodextrin phosphorylase (maltohexaose), EC 2.4.1.1
   Maltohexaose + Phosphate <=> D-Glucose 1-phosphate + Maltopentaose  (cytosol)

37. Maltodextrin phosphorylase (maltoheptaose), EC 2.4.1.1
   Maltoheptaose + Phosphate <=> D-Glucose 1-phosphate + Maltohexaose  (cytosol)

38. Amylomaltase (maltohexaose), EC 2.4.1.25
   Maltose + Maltohexaose => D-Glucose + Maltoheptaose  (cytosol)
   Genes: WP_018506723.1

39. Amylomaltase (maltopentaose), EC 2.4.1.25
   Maltose + Maltopentaose => D-Glucose + Maltohexaose  (cytosol)
   Genes: WP_018506723.1

40. Maltooligosyltrehalose synthase (maltopentaose)
   Maltopentaose => Maltotriosyltrehalose  (cytosol)

41. Maltooligosyltrehalose trehalohydrolase (maltotriosyltrehalose)
   H2O + Maltotriosyltrehalose => Maltotriose + Trehalose  (cytosol)

42. Amylomaltase (maltotriose), EC 2.4.1.25
   Maltose + Maltotriose => D-Glucose + Maltotetraose  (cytosol)
   Genes: WP_018506723.1

43. Amylomaltase (maltotetraose), EC 2.4.1.25
   Maltose + Maltotetraose => D-Glucose + Maltopentaose  (cytosol)
   Genes: WP_018506723.1

44. Maltose trehalose isomerase, EC 5.4.99.16
   Trehalose <=> Maltose  (cytosol)